# Protein modification > phosphorylation > protein kinase (NEK)

Organism: Oropetium thomaeum
Source: MapMan bin assignment (PLAZA 5.0)

Genes assigned to this bin (6):
Ot_Chr7_gn37761, Ot_Chr1_g02612, Ot_Chr3_g12887, Ot_Chr4_gn35546, Ot_Chr5_g04971, Ot_Chr10_g18193

Identifier: 18.4.14
Parent bin: Protein modification > phosphorylation
